# Nucleotide metabolism > pyrimidines > salvage pathway

Organism: Elaeis guineensis
Source: MapMan bin assignment (PLAZA 5.0)

Nucleotide metabolism > pyrimidines > salvage pathway > uridine/cytidine kinase (UCK) (4):
p5.00_sc00052_p0018 p5.00_sc00052_p0019 p5.00_sc00078_p0026 p5.00_sc00091_p0036

Nucleotide metabolism > pyrimidines > salvage pathway > uracil phosphoribosyltransferase (UPP) (2):
p5.00_sc00084_p0110, p5.00_sc00112_p0026

Identifier: 6.2.2
Parent bin: Nucleotide metabolism > pyrimidines
Child terms with annotated genes: Nucleotide metabolism > pyrimidines > salvage pathway > uridine/cytidine kinase (UCK) (4); Nucleotide metabolism > pyrimidines > salvage pathway > uracil phosphoribosyltransferase (UPP) (2)
